One subsystem of AGORA2 Parabacteroides distasonis ERR2221168, a genome-scale metabolic model of Parabacteroides distasonis ERR2221168, version 2.01: 12 reactions and 11 genes.
Reactions are grouped by the subsystem they have in other AGORA2 strains.

reaction | equation | compartment | EC | gene rule | PMID
3,4-Dihydroxy-2-butanone-4-phosphate synthase | D-ribulose 5-phosphate(2-) -> 3,4-dihydroxy-2-butanone 4-phosphate + Formate + H+ | cytoplasm | 4.1.99.12 | ERR2221168.contigs.RAST.CDS.855 and ERR2221168.contigs.RAST.CDS.855 | -
riboflavin synthase | 4-(1-D-Ribitylamino)-5-aminouracil + 3,4-dihydroxy-2-butanone 4-phosphate -> 6,7-Dimethyl-8-(1-D-ribityl)lumazine + 2 H2O + phosphate | cytoplasm | 2.5.1.9 | ERR2221168.contigs.RAST.CDS.734 | -
riboflavin synthase | 2 6,7-Dimethyl-8-(1-D-ribityl)lumazine -> 4-(1-D-Ribitylamino)-5-aminouracil + Riboflavin | cytoplasm | 2.5.1.9 | ERR2221168.contigs.RAST.CDS.2329 | -
Riboflavin Kinase | ATP + Riboflavin -> ADP + FMN + H+ | cytoplasm | 2.7.1.26 | ERR2221168.contigs.RAST.CDS.3704 and ERR2221168.contigs.RAST.CDS.3704 | -
FMN Adenylyltransferase | ATP + FMN + H+ -> FAD + Diphosphate | cytoplasm | 2.7.7.2 | ERR2221168.contigs.RAST.CDS.3704 and ERR2221168.contigs.RAST.CDS.3704 | -
Ferroxidase | 4 Fe2+ + 4 H+ + O2 -> 4 Fe3+ + 2 H2O | cytoplasm | 1.16.3.1 | ERR2221168.contigs.RAST.CDS.1545 or ERR2221168.contigs.RAST.CDS.1181 | -
GTP cyclohydrolase II | GTP + 3 H2O -> 2,5-Diamino-6-hydroxy-4-(5-phosphoribosylamino)-pyrimidine + Formate + 2 H+ + Diphosphate | cytoplasm | 3.5.4.25 | ERR2221168.contigs.RAST.CDS.855 | -
diaminohydroxyphosphoribosylaminopyrimidine deaminase | 2,5-Diamino-6-hydroxy-4-(5-phosphoribosylamino)-pyrimidine + H2O + H+ -> 5-Amino-6-(5-phosphoribosylamino)uracil + Ammonium | cytoplasm | 3.5.4.26 | ERR2221168.contigs.RAST.CDS.3504 and ERR2221168.contigs.RAST.CDS.3504 | -
5-amino-6-(5-phosphoribosylamino)uracil reductase | 5-Amino-6-(5-phosphoribosylamino)uracil + H+ + NADPH -> 5-Amino-6-(5-phosphoribitylamino)uracil + NADP+ | cytoplasm | 1.1.1.193 | ERR2221168.contigs.RAST.CDS.3504 | -
pyrimidine phosphatase | 5-Amino-6-(5-phosphoribitylamino)uracil + H2O -> 4-(1-D-Ribitylamino)-5-aminouracil + phosphate | cytoplasm | 3.1.3.- | - | -
GTP diphosphokinase | ATP + GTP -> AMP + Guanosine 3-diphosphate 5-triphosphate + H+ | cytoplasm | 2.7.6.5 | ERR2221168.contigs.RAST.CDS.305 or ERR2221168.contigs.RAST.CDS.1546 | -
5-Nucleotidase (dTMP) | H2O + NMN -> phosphate + N-Ribosylnicotinamide | cytoplasm | 3.1.3.35, 3.1.3.5, 3.1.3.89 | ERR2221168.contigs.RAST.CDS.1329 or ERR2221168.contigs.RAST.CDS.364 | -

Genes: ERR2221168.contigs.RAST.CDS.3504, ERR2221168.contigs.RAST.CDS.855, ERR2221168.contigs.RAST.CDS.1545, ERR2221168.contigs.RAST.CDS.1181, ERR2221168.contigs.RAST.CDS.3704, ERR2221168.contigs.RAST.CDS.305, ERR2221168.contigs.RAST.CDS.1546, ERR2221168.contigs.RAST.CDS.1329, ERR2221168.contigs.RAST.CDS.364, ERR2221168.contigs.RAST.CDS.734, ERR2221168.contigs.RAST.CDS.2329

Subsystem: Vitamin B2 metabolism